Organism: Ignicoccus hospitalis KIN4I, genome GCF_000017945.1 (Crenarchaeota); 5 of 9 orthologous groups of one pathway present.

- NadA, Quinolinate synthase (COG0379; EC 2.5.1.72): IGNI_RS03340 (WP_011998675.1, 306 aa)
- NadC, Nicotinate-nucleotide pyrophosphorylase (COG0157; EC 2.4.2.19): IGNI_RS06980 (WP_012123490.1, 281 aa)
- PncB, Nicotinate phosphoribosyltransferase (COG1488; EC 6.3.4.21): IGNI_RS00125 (WP_011998057.1, 384 aa)
- NadE, NAD+ synthase (COG0171; EC 6.3.1.5): IGNI_RS07220 (WP_202943255.1, 273 aa)
- NadR, Nicotinamide mononucleotide adenylyltransferase (COG1056; EC 2.7.7.1): IGNI_RS04875 (WP_012123092.1, 171 aa)
Not found in this genome: NadB (COG0029), NadD (COG1057), PncC (COG1546), NadR3 (COG3172)

Pathway or system: NAD biosynthesis.
